A KEGG organism pathway
Organism: Pseudoalteromonas piratica (Prokaryotes > Bacteria > other Gammaproteobacteria > Pseudoalteromonas)
Genes are placed on KEGG's reference pathway by orthology. The organism may not use every step.

[Interactions and regulation (reference wiring, genes placed by orthology)]
  OM33_02315 [cheA]/OM33_07915 [cheA] activates OM33_02320 [cheY] group (OM33_02320 [cheY], OM33_07460 [cheY], OM33_07905 [cheY], OM33_11660 [cheY]), OM33_02290 [cheB]/OM33_07920 [cheB] and OM33_07035 [cheV] by phosphorylation.
  OM33_02290 [cheB]/OM33_07920 [cheB] activates and inhibits OM33_00535 [mcp] group (OM33_00535 [mcp], OM33_01115 [mcp], OM33_01515 [mcp], OM33_02305 [mcp], OM33_03360 [mcp], OM33_03535 [mcp], OM33_04135 [mcp], OM33_05550 [mcp], OM33_06180 [mcp], OM33_08870 [mcp], OM33_14010 [mcp], OM33_14490 [mcp], OM33_15460 [mcp], OM33_15600 [mcp], OM33_15780 [mcp], OM33_15815 [mcp], OM33_16895 [mcp], OM33_17080 [mcp], OM33_17420 [mcp], OM33_17895 [mcp], OM33_17955 [mcp], OM33_18385 [mcp], OM33_18795 [mcp], OM33_18945 [mcp], OM33_19165 [mcp], OM33_19170 [mcp], OM33_19185 [mcp], OM33_20145 [mcp], OM33_21385 [mcp]) and OM33_15425 [aer] by demethylation.
  OM33_15425 [aer] activates the complex of OM33_02310 [cheW]/OM33_07940 [cheW]/OM33_07945 [cheW] + OM33_02315 [cheA]/OM33_07915 [cheA].
  OM33_00535 [mcp] group activates the complex of OM33_02310 [cheW]/OM33_07940 [cheW]/OM33_07945 [cheW] + OM33_02315 [cheA]/OM33_07915 [cheA].
  OM33_02320 [cheY] group acts indirectly on the complex of OM33_07855 [fliN] + OM33_07850 [fliM] + OM33_07820 [fliG].
  The complex of OM33_07855 [fliN] + OM33_07850 [fliM] + OM33_07820 [fliG] acts indirectly on the complex of motC/OM33_13535 [motA]/OM33_20435 [motA] + motB/OM33_07930 [motB].
  OM33_02295 [cheD] activates OM33_00535 [mcp] group and OM33_15425 [aer].
  OM33_02300 [cheR]/OM33_07040 [cheR] activates and inhibits OM33_00535 [mcp] group and OM33_15425 [aer] by methylation.
  OM33_07910 [cheZ] inhibits OM33_02320 [cheY] group by dephosphorylation.
  OM33_00445 [cheX] inhibits OM33_02320 [cheY] group by dephosphorylation.
  OM33_07855 [fliN] inhibits OM33_02320 [cheY] group by dephosphorylation.
  D-Ribose activates OM33_17090 [rbsB]/OM33_18035 [rbsB].

[Genes]
  OM33_00535: hypothetical protein [K03406]
  OM33_01115: chemotaxis protein [K03406]
  OM33_01515: chemotaxis protein [K03406]
  OM33_02305: chemotaxis protein [K03406]
  OM33_03360: chemotaxis protein [K03406]
  OM33_03535: chemotaxis protein [K03406]
  OM33_04135: chemotaxis protein [K03406]
  OM33_05550: chemotaxis protein [K03406]
  OM33_06180: chemotaxis protein [K03406]
  OM33_08870: chemotaxis protein [K03406]
  OM33_14010: chemotaxis protein [K03406]
  OM33_14490: hypothetical protein [K03406]
  OM33_15460: hypothetical protein [K03406]
  OM33_15600: chemotaxis protein [K03406]
  OM33_15780: chemotaxis protein [K03406]
  OM33_15815: chemotaxis protein [K03406]
  OM33_16895: hypothetical protein [K03406]
  OM33_17080: chemotaxis protein [K03406]
  OM33_17420: hypothetical protein [K03406]
  OM33_17895: hypothetical protein [K03406]
  OM33_17955: chemotaxis protein [K03406]
  OM33_18385: chemotaxis protein [K03406]
  OM33_18795: chemotaxis protein [K03406]
  OM33_18945: diguanylate cyclase [K03406]
  OM33_19165: hypothetical protein [K03406]
  OM33_19170: hypothetical protein [K03406]
  OM33_19185: chemotaxis protein [K03406]
  OM33_20145: chemotaxis protein [K03406]
  OM33_21385: hypothetical protein [K03406]
  OM33_15425: hypothetical protein [K03776]
  OM33_17090: sugar ABC transporter substrate-binding protein [K10439]
  OM33_18035: sugar-binding protein [K10439]
  OM33_02315: chemotaxis protein [K03407; EC 2.7.13.3]
  OM33_07915: chemotaxis protein CheA [K03407; EC 2.7.13.3]
  OM33_02310: chemotaxis protein CheW [K03408]
  OM33_07940: chemotaxis protein CheW [K03408]
  OM33_07945: chemotaxis protein CheW [K03408]
  OM33_02320: Fis family transcriptional regulator [K03413]
  OM33_07460: chemotaxis protein CheY [K03413]
  OM33_07905: histidine kinase [K03413]
  OM33_11660: Fis family transcriptional regulator [K03413]
  OM33_07910: protein phosphatase [K03414]
  OM33_00445: chemotaxis protein CheX [K03409]
  OM33_02290: chemotaxis protein [K03412; EC 3.1.1.61, 3.5.1.44]
  OM33_07920: chemotaxis protein CheY [K03412; EC 3.1.1.61, 3.5.1.44]
  OM33_07035: chemotaxis protein CheW [K03415]
  OM33_02295: chemotaxis protein CheD [K03411; EC 3.5.1.44]
  OM33_02300: chemotaxis protein CheR [K00575; EC 2.1.1.80]
  OM33_07040: chemotaxis protein CheR [K00575; EC 2.1.1.80]
  OM33_07820: flagellar motor switch protein FliG [K02410]
  OM33_07850: flagellar motor switch protein FliM [K02416]
  OM33_07855: flagellar motor switch protein FliN [K02417]
  motC (OM33_07925): flagellar motor protein [K02556]
  OM33_13535: flagellar motor protein PomA [K02556]
  OM33_20435: hypothetical protein [K02556]
  OM33_07930: chemotaxis protein [K02557]
  motB (OM33_13530): flagellar motor protein MotB [K02557]
  motB (OM33_20430): flagellar motor protein MotB [K02557]

This pathway is Bacterial chemotaxis - Pseudoalteromonas piratica.
KEGG pathway pseo02030
Class: Cellular Processes > Cell motility
